Lysine biosynthesis in Yokenella regensburgei W13

Genome GCF_012109195.1 (Gammaproteobacteria); 10 of 12 orthologous groups present.

- MetL1, Aspartate kinase (COG0527; EC 2.7.2.4): HEC60_RS18410 (WP_006817947.1, 810 aa), HEC60_RS19255 (WP_167809781.1, 449 aa), HEC60_RS21250 (WP_167809885.1, 820 aa)
  L-aspartate + ATP = 4-phospho-L-aspartate + ADP
- Asd, Aspartate-semialdehyde dehydrogenase (COG0136; EC 1.2.1.11): HEC60_RS11010 (WP_167809297.1, 337 aa), HEC60_RS16545 (WP_006817588.1, 368 aa)
  L-aspartate 4-semialdehyde + phosphate + NADP(+) = 4-phospho-L-aspartate + NADPH + H(+)
- DapA, 4-hydroxy-tetrahydrodipicolinate synthase (COG0329; EC 4.3.3.7): HEC60_RS11730 (WP_006821126.1, 292 aa), HEC60_RS15570 (WP_167809586.1, 297 aa), HEC60_RS18325 (WP_040903122.1, 297 aa)
  L-aspartate 4-semialdehyde + pyruvate = (2S,4S)-4-hydroxy-2,3,4,5-tetrahydrodipicolinate + H2O + H(+)
- DapB, 4-hydroxy-tetrahydrodipicolinate reductase (COG0289; EC 1.17.1.8): HEC60_RS21405 (WP_038252205.1, 273 aa)
  (1) (S)-2,3,4,5-tetrahydrodipicolinate + NAD(+) + H2O = (2S,4S)-4-hydroxy-2,3,4,5-tetrahydrodipicolinate + NADH + H(+). (2) (S)-2,3,4,5-tetrahydrodipicolinate + NADP(+) + H2O = (2S,4S)-4-hydroxy-2,3,4,5-tetrahydrodipicolinate + NADPH + H(+)
- DapD, Tetrahydrodipicolinate N-succinyltransferase (COG2171; EC 2.3.1.117): HEC60_RS21970 (WP_006817210.1, 274 aa)
  (S)-2,3,4,5-tetrahydrodipicolinate + succinyl-CoA + H2O = (S)-2-succinylamino-6-oxoheptanedioate + CoA
- DapF, Diaminopimelate epimerase (COG0253; EC 5.1.1.7): HEC60_RS18790 (WP_038252992.1, 274 aa)
  (2S,6S)-2,6-diaminopimelate = meso-2,6-diaminopimelate
- LysA, Diaminopimelate decarboxylase (COG0019; EC 4.1.1.20): HEC60_RS10965 (WP_006820989.1, 464 aa), HEC60_RS13795 (WP_167809497.1, 419 aa)
  meso-2,6-diaminopimelate + H(+) = L-lysine + CO2
- ARO8, 2-aminoadipate aminotransferase (COG1167; EC 2.6.1.39): HEC60_RS04305 (WP_167808809.1, 489 aa), HEC60_RS05420 (WP_006819878.1, 471 aa), HEC60_RS13025 (WP_120816977.1, 449 aa), HEC60_RS16655 (WP_167809631.1, 493 aa), HEC60_RS20755 (WP_167809851.1, 470 aa), HEC60_RS23260 (WP_167809994.1, 475 aa), HEC60_RS23320 (WP_120817418.1, 483 aa)
  L-2-aminoadipate + 2-oxoglutarate = 2-oxoadipate + L-glutamate
- LysX, LysW-2-aminoadipate ligase (COG0189; EC 6.3.2.43): HEC60_RS01380 (WP_038258690.1, 300 aa), HEC60_RS14305 (WP_006818340.1, 315 aa)
  [amino-group carrier protein]-C-terminal-L-glutamate + L-2-aminoadipate + ATP = [amino-group carrier protein]-C-terminal-N-(1,4-dicarboxybutan-1-yl)-L-glutamine + ADP + phosphate + H(+)
- Lys2b, 2-aminoadipate reductase (COG3320; EC 1.2.1.31): HEC60_RS13550 (WP_006818495.1, 369 aa)
  (1) (S)-2-amino-6-oxohexanoate + NADP(+) + H2O = L-2-aminoadipate + NADPH + 2 H(+). (2) (S)-2-amino-6-oxohexanoate + NAD(+) + H2O = L-2-aminoadipate + NADH + 2 H(+)
Not found in this genome: AbgB (COG1473), Saccharopine reductase (COG1748)
